Organism: Cardamine hirsuta
Source: MapMan bin assignment (PLAZA 5.0)

Genes assigned to this bin (1):
- CARHR013550

MapMan bin: Cytoskeleton organisation > microfilament network > actin polymerisation > Arp2/3 actin polymerization initiation complex > component Arp3
Identifier: 20.2.2.1.2
Parent bin: Cytoskeleton organisation > microfilament network > actin polymerisation > Arp2/3 actin polymerization initiation complex
